# Glycerophospholipid metabolism - Pseudocercospora fijiensis
KEGG pathway pfj00564
Organism: Pseudocercospora fijiensis (Eukaryotes > Fungi > Ascomycetes > Dothideomycetes)
Genes are placed on KEGG's reference pathway by orthology. The organism may not use every step.
Class: Metabolism > Lipid metabolism

[Phosphatidylcholine (PC) biosynthesis, PE => PC (module M00091, complete in this genome)]
1) Phosphatidylethanolamine => Phosphatidyl-N-methylethanolamine. S-Adenosyl-L-methionine + Phosphatidylethanolamine <=> S-Adenosyl-L-homocysteine + Phosphatidyl-N-methylethanolamine (R02056, EC 2.1.1.17). Catalysed by phosphatidylethanolamine/phosphatidyl-N-methylethanolamine N-methyltransferase: MYCFIDRAFT_62485; phosphatidylethanolamine N-methyltransferase: MYCFIDRAFT_51705.
2) Phosphatidyl-N-methylethanolamine => Phosphatidyl-N-dimethylethanolamine. S-Adenosyl-L-methionine + Phosphatidyl-N-methylethanolamine <=> S-Adenosyl-L-homocysteine + Phosphatidyl-N-dimethylethanolamine (R03424, EC 2.1.1.71). Catalysed by phosphatidylethanolamine/phosphatidyl-N-methylethanolamine N-methyltransferase: MYCFIDRAFT_62485.
3) Phosphatidyl-N-dimethylethanolamine => Phosphatidylcholine. S-Adenosyl-L-methionine + Phosphatidyl-N-dimethylethanolamine <=> S-Adenosyl-L-homocysteine + Phosphatidylcholine (R01320, EC 2.1.1.71). Catalysed by phosphatidylethanolamine/phosphatidyl-N-methylethanolamine N-methyltransferase: MYCFIDRAFT_62485.

[Phosphatidylethanolamine (PE) biosynthesis, ethanolamine => PE (module M00092, complete in this genome)]
1) Ethanolamine => Ethanolamine phosphate. ATP + Ethanolamine <=> ADP + Ethanolamine phosphate (R01468, EC 2.7.1.82). Catalysed by ethanolamine kinase: MYCFIDRAFT_158783.
2) Ethanolamine phosphate => CDP-ethanolamine. CTP + Ethanolamine phosphate <=> Diphosphate + CDP-ethanolamine (R02038, EC 2.7.7.14). Catalysed by ethanolamine-phosphate cytidylyltransferase: MYCFIDRAFT_202830.
3) CDP-ethanolamine => Phosphatidylethanolamine. CDP-ethanolamine + 1,2-Diacyl-sn-glycerol <=> CMP + Phosphatidylethanolamine (R02057, EC 2.7.8.1). Catalysed by ethanolaminephosphotransferase: MYCFIDRAFT_151217, MYCFIDRAFT_87937.

[Phosphatidylethanolamine (PE) biosynthesis, PA => PS => PE (module M00093, complete in this genome)]
1) Phosphatidate => CDP-diacylglycerol. CTP + Phosphatidate <=> Diphosphate + CDP-diacylglycerol (R01799, EC 2.7.7.41). Catalysed by phosphatidate cytidylyltransferase: MYCFIDRAFT_186963.
2) CDP-diacylglycerol => Phosphatidylserine. CDP-diacylglycerol + L-Serine <=> CMP + Phosphatidylserine (R01800, EC 2.7.8.8). Catalysed by CDP-diacylglycerol---serine O-phosphatidyltransferase: MYCFIDRAFT_168341.
3) Phosphatidylserine => Phosphatidylethanolamine. Phosphatidylserine <=> Phosphatidylethanolamine + CO2 (R02055, EC 4.1.1.65). Catalysed by phosphatidylserine decarboxylase: MYCFIDRAFT_186418, MYCFIDRAFT_201692, MYCFIDRAFT_202159, MYCFIDRAFT_64312.

[Phosphatidylcholine (PC) biosynthesis, choline => PC (module M00090, partly present)]
1) Choline => Choline phosphate. ATP + Choline <=> ADP + Choline phosphate (R01021, EC 2.7.1.32). Catalysed by choline kinase: MYCFIDRAFT_130794.
2) Choline phosphate => CDP-choline. CTP + Choline phosphate <=> Diphosphate + CDP-choline (R01890, EC 2.7.7.15). Catalysed by choline-phosphate cytidylyltransferase: MYCFIDRAFT_162856.
3) CDP-choline => Phosphatidylcholine. Reaction R01321. No gene is listed for this step.

[Further reactions]
Acetylcholine => Choline. Acetylcholine + H2O <=> Choline + Acetate (R01026, EC 3.1.1.7). Catalysed by acetylcholinesterase: MYCFIDRAFT_46738, MYCFIDRAFT_59107.
Phosphatidylcholine => Phosphatidate. Phosphatidylcholine + H2O <=> Phosphatidate + Choline (R01310, EC 3.1.4.4). Catalysed by phospholipase D1/2: MYCFIDRAFT_161761, MYCFIDRAFT_203542, MYCFIDRAFT_60226.
Phosphatidate => 1,2-Diacyl-sn-glycerol. Phosphatidate + H2O <=> 1,2-Diacyl-sn-glycerol + Orthophosphate (R02239, EC 3.1.3.4). Catalysed by phosphatidate phosphatase LPIN: MYCFIDRAFT_107294; diacylglycerol diphosphate phosphatase / phosphatidate phosphatase: MYCFIDRAFT_26755.
1,2-Diacyl-sn-glycerol => Diacylglycerylhomoserine. 1,2-Diacyl-sn-glycerol + S-Adenosyl-L-methionine <=> Diacylglycerylhomoserine + 5'-Methylthioadenosine (R09072). Catalysed by betaine lipid synthase: MYCFIDRAFT_191528.
Diacylglycerylhomoserine => Diacylglyceryl-N,N,N-trimethylhomoserine. Diacylglycerylhomoserine + 3 S-Adenosyl-L-methionine <=> Diacylglyceryl-N,N,N-trimethylhomoserine + 3 S-Adenosyl-L-homocysteine (R09073). Catalysed by betaine lipid synthase: MYCFIDRAFT_191528.
1,2-Diacyl-sn-glycerol => Phosphatidate. CTP + 1,2-Diacyl-sn-glycerol <=> CDP + Phosphatidate (R09944, EC 2.7.1.174). Catalysed by diacylglycerol kinase (CTP): MYCFIDRAFT_203374.
Phosphatidylcholine => 1-Acyl-sn-glycero-3-phosphocholine. Phosphatidylcholine + H2O <=> 1-Acyl-sn-glycero-3-phosphocholine + Fatty acid (R01315, EC 3.1.1.4). Catalysed by TAG lipase / steryl ester hydrolase / phospholipase A2 / LPA acyltransferase: MYCFIDRAFT_160437; cytosolic phospholipase A2: MYCFIDRAFT_169277, MYCFIDRAFT_56329.
1-Acyl-sn-glycero-3-phosphocholine => Phosphatidylcholine. Acyl-CoA + 1-Acyl-sn-glycero-3-phosphocholine <=> CoA + Phosphatidylcholine (R01318, EC 2.3.1.23). Catalysed by lysophospholipid acyltransferase: MYCFIDRAFT_188669.
1-Acyl-sn-glycero-3-phosphocholine => sn-Glycero-3-phosphocholine. 1-Acyl-sn-glycero-3-phosphocholine + H2O <=> sn-Glycero-3-phosphocholine + Fatty acid (R02746, EC 3.1.1.5). Catalysed by lysophospholipid hydrolase: MYCFIDRAFT_205464.
sn-Glycero-3-phosphocholine => sn-Glycerol 3-phosphate + Choline. sn-Glycero-3-phosphocholine + H2O <=> Choline + sn-Glycerol 3-phosphate (R01030, EC 3.1.4.46). Catalysed by glycerophosphoryl diester phosphodiesterase: MYCFIDRAFT_157414, MYCFIDRAFT_45480; glycerophosphodiester phosphodiesterase: MYCFIDRAFT_190734.
sn-Glycerol 3-phosphate <=> Glycerone phosphate. sn-Glycerol 3-phosphate + NAD+ <=> Glycerone phosphate + NADH + H+ (R00842, EC 1.1.1.8). Catalysed by glycerol-3-phosphate dehydrogenase (NAD+): MYCFIDRAFT_212044.
Acylglycerone phosphate => 1-Acyl-sn-glycerol 3-phosphate. 1-Acyl-sn-glycerol 3-phosphate + NADP+ <=> Acylglycerone phosphate + NADPH + H+ (R02756, EC 1.1.1.101). Catalysed by 1-acylglycerone phosphate reductase: MYCFIDRAFT_63612.
1-Acyl-sn-glycerol 3-phosphate => Phosphatidate. Phosphatidate + CoA <=> 1-Acyl-sn-glycerol 3-phosphate + Acyl-CoA (R02241, EC 2.3.1.51). Catalysed by lysophosphatidate acyltransferase: MYCFIDRAFT_187862; lysophospholipid acyltransferase: MYCFIDRAFT_188669; TAG lipase / steryl ester hydrolase / phospholipase A2 / LPA acyltransferase: MYCFIDRAFT_160437; 1-acylglycerol-3-phosphate O-acyltransferase: MYCFIDRAFT_152756.
sn-Glycerol 3-phosphate <=> Glycerone phosphate. sn-Glycerol 3-phosphate + FAD <=> Glycerone phosphate + FADH2 (R00848, EC 1.1.5.3). Catalysed by glycerol-3-phosphate dehydrogenase: MYCFIDRAFT_152482.
sn-Glycerol 3-phosphate => 1-Acyl-sn-glycerol 3-phosphate. sn-Glycerol 3-phosphate + Acyl-CoA <=> 1-Acyl-sn-glycerol 3-phosphate + CoA (R00851, EC 2.3.1.15). Catalysed by glycerol-3-phosphate O-acyltransferase / dihydroxyacetone phosphate acyltransferase: MYCFIDRAFT_163175.
2-Acyl-sn-glycero-3-phosphocholine => sn-Glycero-3-phosphocholine. 2-Acyl-sn-glycero-3-phosphocholine + H2O <=> sn-Glycero-3-phosphocholine + Fatty acid (R02747, EC 3.1.1.5). Catalysed by lysophospholipid hydrolase: MYCFIDRAFT_205464.
Phosphatidylethanolamine => Phosphatidate. Phosphatidylethanolamine + H2O <=> Ethanolamine + Phosphatidate (R02051, EC 3.1.4.4). Catalysed by phospholipase D1/2: MYCFIDRAFT_161761, MYCFIDRAFT_203542, MYCFIDRAFT_60226.
Phosphatidylethanolamine => 1-Acyl-sn-glycero-3-phosphoethanolamine. Phosphatidylethanolamine + H2O <=> 1-Acyl-sn-glycero-3-phosphoethanolamine + Fatty acid (R02053, EC 3.1.1.4). Catalysed by TAG lipase / steryl ester hydrolase / phospholipase A2 / LPA acyltransferase: MYCFIDRAFT_160437; cytosolic phospholipase A2: MYCFIDRAFT_169277, MYCFIDRAFT_56329.
1-Acyl-sn-glycero-3-phosphoethanolamine => sn-Glycero-3-phosphoethanolamine. 1-Acyl-sn-glycero-3-phosphoethanolamine + H2O <=> Fatty acid + sn-Glycero-3-phosphoethanolamine (R03416, EC 3.1.1.5). Catalysed by lysophospholipid hydrolase: MYCFIDRAFT_205464.
sn-Glycero-3-phosphoethanolamine => Ethanolamine + sn-Glycerol 3-phosphate. sn-Glycero-3-phosphoethanolamine + H2O <=> Ethanolamine + sn-Glycerol 3-phosphate (R01470, EC 3.1.4.46). Catalysed by glycerophosphoryl diester phosphodiesterase: MYCFIDRAFT_157414, MYCFIDRAFT_45480; glycerophosphodiester phosphodiesterase: MYCFIDRAFT_190734.
1-Acyl-sn-glycero-3-phosphoethanolamine => Phosphatidylethanolamine. Phosphatidylethanolamine + CoA <=> 1-Acyl-sn-glycero-3-phosphoethanolamine + Acyl-CoA (R04480, EC 2.3.1.23). Catalysed by lysophospholipid acyltransferase: MYCFIDRAFT_188669.
2-Acyl-sn-glycero-3-phosphoethanolamine => sn-Glycero-3-phosphoethanolamine. 2-Acyl-sn-glycero-3-phosphoethanolamine + H2O <=> Fatty acid + sn-Glycero-3-phosphoethanolamine (R03417, EC 3.1.1.5). Catalysed by lysophospholipid hydrolase: MYCFIDRAFT_205464.
CDP-diacylglycerol => Phosphatidylglycerophosphate. CDP-diacylglycerol + sn-Glycerol 3-phosphate <=> CMP + Phosphatidylglycerophosphate (R01801, EC 2.7.8.5). Catalysed by CDP-diacylglycerol---glycerol-3-phosphate 3-phosphatidyltransferase: MYCFIDRAFT_203843.
Phosphatidylglycerophosphate => Phosphatidylglycerol. Phosphatidylglycerophosphate + H2O <=> Phosphatidylglycerol + Orthophosphate (R02029, EC 3.1.3.27). Catalysed by phosphatidylglycerophosphatase: MYCFIDRAFT_131382.
CDP-diacylglycerol + Phosphatidylglycerol => Cardiolipin. Phosphatidylglycerol + CDP-diacylglycerol <=> Cardiolipin + CMP (R02030, EC 2.7.8.41). Catalysed by cardiolipin synthase (CMP-forming): MYCFIDRAFT_40341.
Cardiolipin => Monolysocardiolipin. Cardiolipin + H2O <=> Monolysocardiolipin + Fatty acid (R09038, EC 3.1.1.-). Catalysed by cardiolipin-specific phospholipase: MYCFIDRAFT_56246.
Monolysocardiolipin => Cardiolipin. Acyl-CoA + Monolysocardiolipin <=> CoA + Cardiolipin (R09037, EC 2.3.1.-). Catalysed by monolysocardiolipin acyltransferase: MYCFIDRAFT_152434.
CDP-diacylglycerol => 1-Phosphatidyl-D-myo-inositol. CDP-diacylglycerol + myo-Inositol <=> CMP + 1-Phosphatidyl-D-myo-inositol (R01802, EC 2.7.8.11). Catalysed by CDP-diacylglycerol--inositol 3-phosphatidyltransferase: MYCFIDRAFT_59463.
1-Acylglycerophosphoinositol => 1-Phosphatidyl-D-myo-inositol. Acyl-CoA + 1-Acylglycerophosphoinositol <=> CoA + 1-Phosphatidyl-D-myo-inositol (R09034, EC 2.3.1.-). Catalysed by lysophospholipid acyltransferase: MYCFIDRAFT_188669.
1-Acyl-sn-glycero-3-phosphoserine => Phosphatidylserine. Acyl-CoA + 1-Acyl-sn-glycero-3-phosphoserine <=> CoA + Phosphatidylserine (R09035, EC 2.3.1.-). Catalysed by lysophospholipid acyltransferase: MYCFIDRAFT_188669.
1-Acyl-sn-glycero-3-phosphoglycerol => Phosphatidylglycerol. Acyl-CoA + 1-Acyl-sn-glycero-3-phosphoglycerol <=> CoA + Phosphatidylglycerol (R09036, EC 2.3.1.-). Catalysed by lysophospholipid acyltransferase: MYCFIDRAFT_188669.

[Other genes on the map]
MYCFIDRAFT_187676: hypothetical protein [K13333; EC 3.1.1.5]
MYCFIDRAFT_201016: hypothetical protein [K13333; EC 3.1.1.5]
MYCFIDRAFT_191041: hypothetical protein [K21830; EC 3.1.3.75]

[Modules complete in this genome]
Phosphatidylcholine (PC) biosynthesis, PE => PC (M00091)
Phosphatidylethanolamine (PE) biosynthesis, ethanolamine => PE (M00092)
Phosphatidylethanolamine (PE) biosynthesis, PA => PS => PE (M00093)
